Pathway: Lysine degradation - Pseudoduganella plicata
KEGG pathway mpli00310
Organism: Pseudoduganella plicata (Prokaryotes > Bacteria > Betaproteobacteria > Pseudoduganella)
Derived from the reference map by orthology, which does not show that the pathway is active here.
Class: Metabolism > Amino acid metabolism

Reactions:
- 5-Oxopentanoate <=> Glutarate. 5-Oxopentanoate + NAD+ + H2O <=> Glutarate + NADH + H+ (R02401, EC 1.2.1.20). Catalysed by succinate-semialdehyde dehydrogenase / glutarate-semialdehyde dehydrogenase: gabD (E1742_15705).
- Glutarate => Glutaryl-CoA. Glutarate + Succinyl-CoA <=> Glutaryl-CoA + Succinate (R13035, EC 2.8.3.-). Catalysed by glutaryl-CoA transferase: E1742_22550.
- Glutaryl-CoA => Crotonoyl-CoA. Glutaryl-CoA + Electron-transferring flavoprotein <=> Crotonoyl-CoA + Reduced electron-transferring flavoprotein + CO2 (R02488, EC 1.3.8.6). Catalysed by glutaryl-CoA dehydrogenase: E1742_13310.
- Acetoacetyl-CoA => Acetyl-CoA. 2 Acetyl-CoA <=> CoA + Acetoacetyl-CoA (R00238, EC 2.3.1.9). Catalysed by acetyl-CoA C-acetyltransferase: E1742_02680, E1742_13035, E1742_15400, E1742_16710.
- L-Lysine <=> D-Lysine (R00460, EC 5.1.1.10). Catalysed by amino-acid racemase: E1742_23595.
- Delta1-Piperideine-2-carboxylate => L-Pipecolate. L-Pipecolate + NADP+ <=> Delta1-Piperideine-2-carboxylate + NADPH + H+ (R02203, EC 1.5.1.1). Catalysed by 1-piperideine-2-carboxylate/1-pyrroline-2-carboxylate reductase [NAD(P)H]: E1742_14480.
- [Dihydrolipoyllysine-residue succinyltransferase] S-glutaryldihydrolipoyllysine => Glutaryl-CoA. Glutaryl-CoA + Enzyme N6-(dihydrolipoyl)lysine <=> CoA + [Dihydrolipoyllysine-residue succinyltransferase] S-glutaryldihydrolipoyllysine (R02571, EC 2.3.1.61). Catalysed by 2-oxoglutarate dehydrogenase E2 component (dihydrolipoamide succinyltransferase): odhB (E1742_08335).
- Enzyme N6-(dihydrolipoyl)lysine => Enzyme N6-(lipoyl)lysine. Enzyme N6-(dihydrolipoyl)lysine + NAD+ <=> Enzyme N6-(lipoyl)lysine + NADH + H+ (R07618, EC 1.8.1.4). Catalysed by dihydrolipoyl dehydrogenase: lpdA (E1742_08325), lpdA (E1742_10605), E1742_16975.
- Delta1-Piperideine-2-carboxylate => L-Pipecolate. L-Pipecolate + NAD+ <=> Delta1-Piperideine-2-carboxylate + NADH + H+ (R02201, EC 1.5.1.1). Catalysed by 1-piperideine-2-carboxylate/1-pyrroline-2-carboxylate reductase [NAD(P)H]: E1742_14480.
- 4-Trimethylammoniobutanal => 4-Trimethylammoniobutanoate. 4-Trimethylammoniobutanal + NAD+ + H2O <=> 4-Trimethylammoniobutanoate + NADH + H+ (R03283, EC 1.2.1.3). Catalysed by aldehyde dehydrogenase (NAD+): E1742_21450.
